DTTP biosynthesis in Mangrovibacter phragmitis

Class: Pyrimidine metabolism. Proteins placed by automatic annotation (unreviewed entries).

Member: thymidylate synthase (EC 2.1.1.45). Genes: thyA (A9B99_16325, A0A1B7KYG0)
  dUMP + (6R)-5,10-methylene-5,6,7,8-tetrahydrofolate = 7,8-dihydrofolate + dTMP [RHEA:12104]
